Hexose metabolism in Rubripirellula tenax

Class: Carbohydrate metabolism. Proteins placed by automatic annotation (unreviewed entries).

Member: aldose 1-epimerase (EC 5.1.3.3). Genes: mro_3 (Poly51_50540, A0A5C6EFG8), mro_2 (Poly51_20090, A0A5C6FBU4), mro_1 (Poly51_07260, A0A5C6FHU7)
  alpha-D-glucose = beta-D-glucose [RHEA:10264]
